Pathway: Citrate cycle (TCA cycle) - Thioclava nitratireducens
KEGG pathway thw00020
Organism: Thioclava nitratireducens (Prokaryotes > Bacteria > Alphaproteobacteria > Thioclava)
Genes are placed on KEGG's reference pathway by orthology. The organism may not use every step.
Class: Metabolism > Carbohydrate metabolism

The citrate cycle (TCA cycle, Krebs cycle) is an important aerobic pathway for the final steps of the oxidation of carbohydrates and fatty acids. The cycle starts with acetyl-CoA, the activated form of acetate, derived from glycolysis and pyruvate oxidation for carbohydrates and from beta oxidation of fatty acids. The two-carbon acetyl group in acetyl-CoA is transferred to the four-carbon compound of oxaloacetate to form the six-carbon compound of citrate. In a series of reactions two carbons in citrate are oxidized to CO2 and the reaction pathway supplies NADH for use in the oxidative phosphorylation and other metabolic processes. The pathway also supplies important precursor metabolites including 2-oxoglutarate. At the end of the cycle the remaining four-carbon part is transformed back to oxaloacetate. According to the genome sequence data, many organisms seem to lack genes for the full cycle, but contain genes for specific segments.

## Citrate cycle (TCA cycle, Krebs cycle) (module M00009, complete in this genome)
(1) Acetyl-CoA + Oxaloacetate <=> Citrate. Citrate + CoA <=> Acetyl-CoA + H2O + Oxaloacetate (R00351, EC 2.3.3.1). Catalysed by citrate synthase: BMG03_14360.
(2) Citrate <=> Isocitrate. Citrate <=> cis-Aconitate + H2O (R01325, EC 4.2.1.3). Catalysed by aconitate hydratase A / 2-methylisocitrate dehydratase: BMG03_12295. Then: Isocitrate <=> cis-Aconitate + H2O (R01900, EC 4.2.1.3). Catalysed by aconitate hydratase A / 2-methylisocitrate dehydratase: BMG03_12295. Alternatively: Citrate <=> Isocitrate (R01324, EC 4.2.1.3). Catalysed by aconitate hydratase A / 2-methylisocitrate dehydratase: BMG03_12295.
(3) Isocitrate => 2-Oxoglutarate. Isocitrate + NADP+ <=> Oxalosuccinate + NADPH + H+ (R01899, EC 1.1.1.42). Catalysed by isocitrate dehydrogenase: BMG03_11160, BMG03_11165. Then: Oxalosuccinate <=> 2-Oxoglutarate + CO2 (R00268, EC 1.1.1.42). Catalysed by isocitrate dehydrogenase: BMG03_11160, BMG03_11165. Alternatively: Isocitrate + NADP+ <=> 2-Oxoglutarate + CO2 + NADPH + H+ (R00267, EC 1.1.1.42). Catalysed by isocitrate dehydrogenase: BMG03_11160, BMG03_11165.
(4) 2-Oxoglutarate + Enzyme N6-(lipoyl)lysine => [Dihydrolipoyllysine-residue succinyltransferase] S-succinyldihydrolipoyllysine. 2-Oxoglutarate + Thiamin diphosphate <=> 3-Carboxy-1-hydroxypropyl-ThPP + CO2 (R00621, EC 1.2.4.2). Catalysed by 2-oxoglutarate dehydrogenase E1 component: BMG03_06630. Then: 3-Carboxy-1-hydroxypropyl-ThPP + Enzyme N6-(lipoyl)lysine <=> [Dihydrolipoyllysine-residue succinyltransferase] S-succinyldihydrolipoyllysine + Thiamin diphosphate (R03316, EC 1.2.4.2). Catalysed by 2-oxoglutarate dehydrogenase E1 component: BMG03_06630. Alternatively: 2-Oxoglutarate + Enzyme N6-(lipoyl)lysine <=> [Dihydrolipoyllysine-residue succinyltransferase] S-succinyldihydrolipoyllysine + CO2 (R01700, EC 1.2.4.2). Catalysed by 2-oxoglutarate dehydrogenase E1 component: BMG03_06630.
(5) [Dihydrolipoyllysine-residue succinyltransferase] S-succinyldihydrolipoyllysine <=> Succinyl-CoA + Enzyme N6-(dihydrolipoyl)lysine. Succinyl-CoA + Enzyme N6-(dihydrolipoyl)lysine <=> CoA + [Dihydrolipoyllysine-residue succinyltransferase] S-succinyldihydrolipoyllysine (R02570, EC 2.3.1.61). Catalysed by 2-oxoglutarate dehydrogenase E2 component (dihydrolipoamide succinyltransferase): BMG03_06625.
(6) Enzyme N6-(dihydrolipoyl)lysine <=> Enzyme N6-(lipoyl)lysine. Enzyme N6-(dihydrolipoyl)lysine + NAD+ <=> Enzyme N6-(lipoyl)lysine + NADH + H+ (R07618, EC 1.8.1.4). Catalysed by dihydrolipoyl dehydrogenase: BMG03_06615, BMG03_07570, BMG03_08915.
(7) Succinyl-CoA <=> Succinate. ATP + Succinate + CoA <=> ADP + Orthophosphate + Succinyl-CoA (R00405, EC 6.2.1.5). Catalysed by succinyl-CoA synthetase alpha subunit: BMG03_06635; succinyl-CoA synthetase beta subunit: BMG03_06640. Alternatively: Succinyl-CoA + Acetate <=> Acetyl-CoA + Succinate (R10343, EC 2.8.3.18). Catalysed by succinyl-CoA:acetate CoA-transferase: BMG03_09035.
(8) Succinate <=> Fumarate. Quinone + Succinate <=> Hydroquinone + Fumarate (R02164, EC 1.3.5.1). Catalysed by succinate dehydrogenase flavoprotein subunit: BMG03_06700; succinate dehydrogenase iron-sulfur subunit: BMG03_06710; succinate dehydrogenase cytochrome b subunit: BMG03_06690; succinate dehydrogenase membrane anchor subunit: BMG03_06695.
(9) Fumarate <=> (S)-Malate. (S)-Malate <=> Fumarate + H2O (R01082, EC 4.2.1.2). Catalysed by fumarate hydratase, class II: BMG03_10255.
(10) (S)-Malate <=> Oxaloacetate. (S)-Malate + NAD+ <=> Oxaloacetate + NADH + H+ (R00342, EC 1.1.1.37). Catalysed by malate dehydrogenase: BMG03_03940, BMG03_06655.

## Pyruvate oxidation, pyruvate => acetyl-CoA (module M00307, complete in this genome)
(1) Pyruvate + Thiamin diphosphate => 2-(alpha-Hydroxyethyl)thiamine diphosphate. Pyruvate + Thiamin diphosphate <=> 2-(alpha-Hydroxyethyl)thiamine diphosphate + CO2 (R00014, EC 1.2.4.1). Catalysed by pyruvate dehydrogenase E1 component subunit alpha: BMG03_12065; pyruvate dehydrogenase E1 component subunit beta: BMG03_12070.
(2) 2-(alpha-Hydroxyethyl)thiamine diphosphate + Enzyme N6-(lipoyl)lysine <=> [Dihydrolipoyllysine-residue acetyltransferase] S-acetyldihydrolipoyllysine + Thiamin diphosphate (R03270, EC 1.2.4.1). Catalysed by pyruvate dehydrogenase E1 component subunit alpha: BMG03_12065; pyruvate dehydrogenase E1 component subunit beta: BMG03_12070.
(3) [Dihydrolipoyllysine-residue acetyltransferase] S-acetyldihydrolipoyllysine <=> Acetyl-CoA + Enzyme N6-(dihydrolipoyl)lysine. Acetyl-CoA + Enzyme N6-(dihydrolipoyl)lysine <=> CoA + [Dihydrolipoyllysine-residue acetyltransferase] S-acetyldihydrolipoyllysine (R02569, EC 2.3.1.12). Catalysed by pyruvate dehydrogenase E2 component (dihydrolipoyllysine-residue acetyltransferase): BMG03_09515, BMG03_12075.
- Alternative to steps 1-3: Pyruvate => Acetyl-CoA. Pyruvate + CoA + NAD+ <=> Acetyl-CoA + CO2 + NADH + H+ (R00209, EC 1.2.1.104). Catalysed by pyruvate dehydrogenase E1 component subunit alpha: BMG03_12065; pyruvate dehydrogenase E1 component subunit beta: BMG03_12070; dihydrolipoyl dehydrogenase: BMG03_06615, BMG03_07570, BMG03_08915; pyruvate dehydrogenase E2 component (dihydrolipoyllysine-residue acetyltransferase): BMG03_09515, BMG03_12075.
(4) Enzyme N6-(dihydrolipoyl)lysine <=> Enzyme N6-(lipoyl)lysine. Reaction R07618 (BMG03_06615, BMG03_07570, BMG03_08915), as in step 6 of module M00009.

## Further reactions
- Oxaloacetate => Phosphoenolpyruvate. ATP + Oxaloacetate <=> ADP + Phosphoenolpyruvate + CO2 (R00341, EC 4.1.1.49). Catalysed by phosphoenolpyruvate carboxykinase (ATP): BMG03_18410.
- Pyruvate => Oxaloacetate. ATP + Pyruvate + HCO3- <=> ADP + Orthophosphate + Oxaloacetate (R00344, EC 6.4.1.1). Catalysed by pyruvate carboxylase: BMG03_15115.

## Compounds on the reference map, across all species
Pyruvate; Acetyl-CoA; 2-Oxoglutarate; Oxaloacetate; Succinate; Thiamin diphosphate; Phosphoenolpyruvate; Succinyl-CoA; Fumarate; (S)-Malate; Citrate; Isocitrate; cis-Aconitate; 2-(alpha-Hydroxyethyl)thiamine diphosphate; Oxalosuccinate; 3-Carboxy-1-hydroxypropyl-ThPP; Enzyme N6-(lipoyl)lysine; Enzyme N6-(dihydrolipoyl)lysine; [Dihydrolipoyllysine-residue succinyltransferase] S-succinyldihydrolipoyllysine; [Dihydrolipoyllysine-residue acetyltransferase] S-acetyldihydrolipoyllysine

## Modules complete in this genome
- Citrate cycle, first carbon oxidation, oxaloacetate => 2-oxoglutarate (M00010)
- Citrate cycle, second carbon oxidation, 2-oxoglutarate => oxaloacetate (M00011)
- Gluconeogenesis, oxaloacetate => fructose-6P (M00003)
- Citrate cycle (TCA cycle, Krebs cycle) (M00009)
- Pyruvate oxidation, pyruvate => acetyl-CoA (M00307)

## Related pathways
- Glycolysis / Gluconeogenesis; Ascorbate and aldarate metabolism; Fatty acid biosynthesis; Fatty acid degradation; Oxidative phosphorylation; Arginine biosynthesis; Alanine, aspartate and glutamate metabolism; Valine, leucine and isoleucine degradation; Tyrosine metabolism; D-Amino acid metabolism; Glyoxylate and dicarboxylate metabolism
